Cell division > DNA replication > preinitiation > origin recognition complex > component ORC3
Cucumis sativus, MapMan bin assignment (MapMan store resource 536)

Identifier: 13.1.1.1.3
Parent bin: Cell division > DNA replication > preinitiation > origin recognition complex

Genes assigned to this bin (1):
- csav3_5g005010
